Organism: Cytobacillus oceanisediminis. Proteins placed by automatic annotation (unreviewed entries).

Sub-pathway: L-leucine from 3-methyl-2-oxobutanoate
Step 1 of 4: 2-isopropylmalate synthase (EC 2.3.3.13). Genes: leuA (IQ19_03427, A0A562JNT0), leuA (IQ19_00622, A0A562K6W4)
  3-methyl-2-oxobutanoate + acetyl-CoA + H2O = (2S)-2-isopropylmalate + CoA + H(+) [RHEA:21524]
Step 2 of 4: 3-isopropylmalate dehydratase (EC 4.2.1.33). Genes: leuD (IQ19_03424, A0A562JNU4), leuC (IQ19_03425, A0A562JNV7), leuC (IQ19_00041, A0A562K583), leuD (IQ19_00040, A0A562K5C5)
  (2R,3S)-3-isopropylmalate = (2S)-2-isopropylmalate [RHEA:32287]
Step 3 of 4: 3-isopropylmalate dehydrogenase (EC 1.1.1.85). Genes: leuB (IQ19_03426, A0A562JNT8)
  (2R,3S)-3-isopropylmalate + NAD(+) = 4-methyl-2-oxopentanoate + CO2 + NADH [RHEA:32271]
Step 4 of 4: branched-chain-amino-acid transaminase (EC 2.6.1.42). Genes: ilvE (IQ19_03433, A0A562JNU0)
  L-isoleucine + 2-oxoglutarate = (S)-3-methyl-2-oxopentanoate + L-glutamate [RHEA:24801]
  L-leucine + 2-oxoglutarate = 4-methyl-2-oxopentanoate + L-glutamate [RHEA:18321]
  L-valine + 2-oxoglutarate = 3-methyl-2-oxobutanoate + L-glutamate [RHEA:24813]
Step 4 of 4: branched-chain-amino-acid transaminase (EC 2.6.1.42). Genes: IQ19_02586 (A0A562JUF4)
  L-valine + 2-oxoglutarate = 3-methyl-2-oxobutanoate + L-glutamate [RHEA:24813]
  L-isoleucine + 2-oxoglutarate = (S)-3-methyl-2-oxopentanoate + L-glutamate [RHEA:24801]
  L-leucine + 2-oxoglutarate = 4-methyl-2-oxopentanoate + L-glutamate [RHEA:18321]

Pathway: L-leucine biosynthesis (amino-acid biosynthesis) in Cytobacillus oceanisediminis.
